Organism: Edaphobacillus lindanitolerans. Proteins placed by automatic annotation (unreviewed entries).

Sub-pathway: L-valine from pyruvate
Step 1 of 4: acetolactate synthase (EC 2.2.1.6). Genes: SAMN05428946_2137 (A0A1U7PLD6), SAMN05428946_2136 (A0A1U7PPI8)
  2 pyruvate + H(+) = (2S)-2-acetolactate + CO2 [RHEA:25249]
Step 2 of 4: ketol-acid reductoisomerase (NADP(+)) (EC 1.1.1.86); ketol-acid reductoisomerase [NAD(P)(+)] (EC 1.1.1.383). Genes: ilvC (SAMN05428946_2138, A0A1U7PLE0)
  (2R)-2,3-dihydroxy-3-methylbutanoate + NADP(+) = (2S)-2-acetolactate + NADPH + H(+) [RHEA:22068]
  (2R,3R)-2,3-dihydroxy-3-methylpentanoate + NADP(+) = (S)-2-ethyl-2-hydroxy-3-oxobutanoate + NADPH + H(+) [RHEA:13493]
Step 3 of 4: dihydroxy-acid dehydratase (EC 4.2.1.9). Genes: ilvD (SAMN05428946_2135, A0A1U7PR70)
  (2R,3R)-2,3-dihydroxy-3-methylpentanoate = (S)-3-methyl-2-oxopentanoate + H2O [RHEA:27694]
  (2R)-2,3-dihydroxy-3-methylbutanoate = 3-methyl-2-oxobutanoate + H2O [RHEA:24809]
Step 4 of 4: branched-chain-amino-acid transaminase (EC 2.6.1.42). Genes: SAMN05428946_1253 (A0A1U7PPG7)
  L-leucine + 2-oxoglutarate = 4-methyl-2-oxopentanoate + L-glutamate [RHEA:18321]
  L-valine + 2-oxoglutarate = 3-methyl-2-oxobutanoate + L-glutamate [RHEA:24813]
  L-isoleucine + 2-oxoglutarate = (S)-3-methyl-2-oxopentanoate + L-glutamate [RHEA:24801]

Pathway: L-valine biosynthesis (amino-acid biosynthesis) in Edaphobacillus lindanitolerans.
